One subsystem of Path2Models BMID000000141627, a genome-scale metabolic model of Anopheles gambiae str. PEST: 17 reactions and 31 genes.
The model assigns no subsystems; reactions are grouped by the KEGG pathway of their KEGG reaction, so a group may be only a fragment of its pathway. Arrows are two-way because the pipeline did not curate directions.

- H(+) + nicotinate + alpha-D-ribose 1-phosphate(2-) <=> beta-D-ribosylnicotinate + phosphate in the intracellular. Nicotinate D-ribonucleoside:orthophosphate ribosyltransferase (EC 2.4.2.1), encoded by AgaP_AGAP005945.
- nicotinate beta-D-ribonucleotide + H2O <=> beta-D-ribosylnicotinate + phosphate in the intracellular. Nicotinate D-ribonucleotide phosphohydrolase (EC 3.1.3.5), encoded by AgaP_AGAP000380 or AgaP_AGAP003629 or AgaP_AGAP010681.
- H(+) + nicotinate + 5-phosphoribosyl diphosphate <=> diphosphate(3-) + nicotinate beta-D-ribonucleotide in the intracellular. Nicotinate D-ribonucleotide:diphosphate phosphoribosyltransferase (EC 2.4.2.11), encoded by AgaP_AGAP008516 or MetaCyc_GDCH_21319_MONOMER.
- H(+) + nicotinate beta-D-ribonucleotide + ATP <=> diphosphate(3-) + deamido-NAD(2-) in the intracellular. ATP:nicotinamide-nucleotide adenylyltransferase (EC 2.7.7.1, 2.7.7.18), encoded by AgaP_AGAP009544.
- H2O + ATP + deamido-NAD(2-) + L-glutamine zwitterion <=> H(+) + diphosphate(3-) + AMP + NAD(+) + L-glutamate in the intracellular. Deamido-NAD+:L-glutamine amido-ligase (AMP-forming) (EC 6.3.1.5, 6.3.5.1), encoded by AgaP_AGAP000112 or MetaCyc_GDCH_18620_MONOMER.
- H(+) + ATP + beta-nicotinamide D-ribonucleotide <=> diphosphate(3-) + NAD(+) in the intracellular. ATP:nicotinamide-nucleotide adenylyltransferase (EC 2.7.7.1, 2.7.7.18), encoded by AgaP_AGAP009544 or MetaCyc_GDCH_22391_MONOMER.
- H(+) + NADP(+) + ADP <=> ATP + NAD(+) in the intracellular. ATP:NAD+ 2'-phosphotransferase (EC 2.7.1.23), encoded by AgaP_AGAP011122 or AgaP_AGAP003167 or MetaCyc_GDCH_32383_MONOMER or MetaCyc_GDCH_31311_MONOMER or MetaCyc_GDCH_24065_MONOMER.
- NADPH + NAD(+) <=> NADH(2-) + NADP(+) in the intracellular. NADPH:NAD+ oxidoreductase (EC 1.6.1.1, 1.6.1.2), encoded by AgaP_AGAP003167 or AgaP_AGAP011122 or MetaCyc_GDCH_28032_MONOMER.
- H2O + NADP(+) <=> NAD(+) + phosphate in the intracellular. NADP+ 2'-phosphohydrolase (EC 3.1.3.-), encoded by MetaCyc_GDCH_19569_MONOMER or MetaCyc_GDCH_19568_MONOMER or MetaCyc_GDCH_23068_MONOMER or MetaCyc_GDCH_28535_MONOMER or MetaCyc_GDCH_26524_MONOMER or MetaCyc_GDCH_33086_MONOMER or MetaCyc_GDCH_32596_MONOMER or MetaCyc_GDCH_30111_MONOMER or MetaCyc_GDCH_26978_MONOMER or MetaCyc_GDCH_29201_MONOMER or MetaCyc_GDCH_29836_MONOMER.
- H(+) + diphosphate(3-) + AMP + NAD(+) <=> NH4(+) + ATP + deamido-NAD(2-) in the intracellular. deamido-NAD+:ammonia ligase (AMP-forming) (EC 6.3.1.5, 6.3.5.1), encoded by AgaP_AGAP000112.
- H2O + NAD(+) <=> 2 H(+) + AMP + beta-nicotinamide D-ribonucleotide in the intracellular. NAD+ phosphohydrolase (EC 3.6.1.22, 3.6.1.9, 6.5.1.2), no gene assigned.
- H2O + beta-nicotinamide D-ribonucleotide <=> beta-nicotinamide D-riboside + phosphate in the intracellular. Nicotinamide ribonucleotide phosphohydrolase (EC 3.1.3.5), encoded by AgaP_AGAP000380 or AgaP_AGAP003629 or AgaP_AGAP010681 or MetaCyc_GDCH_23967_MONOMER or MetaCyc_GDCH_23616_MONOMER or MetaCyc_GDCH_18922_MONOMER or MetaCyc_GDCH_28623_MONOMER.
- H(+) + nicotinamide + alpha-D-ribose 1-phosphate(2-) <=> beta-nicotinamide D-riboside + phosphate in the intracellular. N-Ribosylnicotinamide:orthophosphate ribosyltransferase (EC 2.4.2.1), encoded by AgaP_AGAP005945.
- H(+) + beta-nicotinamide D-ribonucleotide + ADP <=> beta-nicotinamide D-riboside + ATP in the intracellular. ATP:N-ribosylnicotinamide 5'-phosphotransferase (EC 2.7.1.22), no gene assigned.
- 2 H(+) + 5-phosphoribosyl diphosphate + quinolinate(2-) <=> diphosphate(3-) + CO(2) + nicotinate beta-D-ribonucleotide in the intracellular. Nicotinate-nucleotide:pyrophosphate phosphoribosyltransferase (carboxylating) (EC 2.4.2.19), encoded by MetaCyc_GDCH_21319_MONOMER.
- Iminoaspartate + glycerone phosphate <=> 2 H2O + quinolinate(2-) + phosphate in the intracellular. glycerone phosphate:iminosuccinate alkyltransferase (cyclizing) (EC 2.5.1.72), no gene assigned.
- H(+) + hydrogen peroxide + Iminoaspartate <=> dioxygen + L-aspartate(1-) in the intracellular. L-aspartate:oxygen oxidoreductase (EC 1.4.3.16), no gene assigned.

Genes: AgaP_AGAP000380, AgaP_AGAP003629, AgaP_AGAP010681, AgaP_AGAP005945, AgaP_AGAP009544, AgaP_AGAP000112, MetaCyc_GDCH_18620_MONOMER, AgaP_AGAP008516, MetaCyc_GDCH_21319_MONOMER, MetaCyc_GDCH_22391_MONOMER, MetaCyc_GDCH_23967_MONOMER, MetaCyc_GDCH_23616_MONOMER, MetaCyc_GDCH_18922_MONOMER, MetaCyc_GDCH_28623_MONOMER, AgaP_AGAP011122, AgaP_AGAP003167, MetaCyc_GDCH_32383_MONOMER, MetaCyc_GDCH_31311_MONOMER, MetaCyc_GDCH_24065_MONOMER, MetaCyc_GDCH_28032_MONOMER, MetaCyc_GDCH_19569_MONOMER, MetaCyc_GDCH_19568_MONOMER, MetaCyc_GDCH_23068_MONOMER, MetaCyc_GDCH_28535_MONOMER, MetaCyc_GDCH_26524_MONOMER, MetaCyc_GDCH_33086_MONOMER, MetaCyc_GDCH_32596_MONOMER, MetaCyc_GDCH_30111_MONOMER, MetaCyc_GDCH_26978_MONOMER, MetaCyc_GDCH_29201_MONOMER, MetaCyc_GDCH_29836_MONOMER

Subsystem: Nicotinate and nicotinamide metabolism